One subsystem of EMBL GEMs Paracoccus seriniphilus DSM 14827, a genome-scale metabolic model of Paracoccus seriniphilus DSM 14827: 3 reactions and 2 genes.
The model file names no subsystems; reactions are grouped by the subsystem or pathway that their identifiers have in BiGG, VMH, KEGG or MetaCyc, so a group may be only a fragment of its pathway.

1. Ribitol transport in via proton symporter
   H+ [extracellular space] + Ribitol [extracellular space] => H+ [cytosol] + Ribitol [cytosol]

2. Ribitol dehydrogenase, EC 1.1.1.56
   Nicotinamide adenine dinucleotide + Ribitol <=> H+ + Nicotinamide adenine dinucleotide - reduced + D-Ribulose  (cytosol)
   Genes: WP_089345977.1

3. RBK Dr, EC 2.7.1.16, 2.7.1.47
   ATP + D-Ribulose => ADP + H+ + D-Ribulose 5-phosphate  (cytosol)
   Genes: WP_089345976.1

Genes: WP_089345976.1, WP_089345977.1

Subsystem: Pentose and glucuronate interconversions